Glycerol degradation via glycerol kinase pathway in Cinara cedri

Class: Polyol metabolism. Proteins placed by automatic annotation (unreviewed entries).

Other members. Genes: CINCED_3A006029 (A0A5E4M743), CINCED_3A025407 (A0A5E4NSQ2)
